MapMan bin: Cell cycle organisation > DNA replication > preinitiation > MCM replicative DNA helicase complex > component MCM7
Species: Pisum sativum
Database: MapMan bin assignment (PLAZA 5.0)
Identifier: 13.2.1.2.6
Parent bin: Cell cycle organisation > DNA replication > preinitiation > MCM replicative DNA helicase complex

Genes assigned to this bin (1):
- Psat3g019960
